L-proline degradation into L-glutamate in Monodon monoceros

Class: Amino-acid degradation. Proteins placed by automatic annotation (unreviewed entries).

Sub-pathway: L-glutamate from L-proline
Step 2 of 2: L-glutamate gamma-semialdehyde dehydrogenase (EC 1.2.1.88). Genes: ALDH4A1 (A0A8C6B5S6)
  L-glutamate 5-semialdehyde + NAD(+) + H2O = L-glutamate + NADH + 2 H(+) [RHEA:30235]
